Tyrosine metabolism - Ligilactobacillus faecis
KEGG pathway lfd00350
Organism: Ligilactobacillus faecis (Prokaryotes > Bacteria > Bacilli > Ligilactobacillus)
Genes are placed on KEGG's reference pathway by orthology. The organism may not use every step.
Class: Metabolism > Amino acid metabolism

Reactions
  Succinate semialdehyde => Succinate. Succinate semialdehyde + NAD+ + H2O <=> Succinate + NADH + H+ (R00713, EC 1.2.1.16). Catalysed by succinate-semialdehyde dehydrogenase / glutarate-semialdehyde dehydrogenase: QFX10_01410.
  Succinate semialdehyde => Succinate. Succinate semialdehyde + NADP+ + H2O <=> Succinate + NADPH + H+ (R00714, EC 1.2.1.16, 1.2.1.79). Catalysed by succinate-semialdehyde dehydrogenase / glutarate-semialdehyde dehydrogenase: QFX10_01410.
  3,4-Dihydroxyphenylethyleneglycol <=> 3,4-Dihydroxymandelaldehyde. 3,4-Dihydroxyphenylethyleneglycol + NAD+ <=> 3,4-Dihydroxymandelaldehyde + NADH + H+ (R04880, EC 1.1.1.1). Catalysed by acetaldehyde dehydrogenase / alcohol dehydrogenase: adhE (QFX10_02430).
